A KEGG organism pathway
Organism: Paraclostridium sordellii (Prokaryotes > Bacteria > Clostridia > Paraclostridium)
Genes are placed on KEGG's reference pathway by orthology. The organism may not use every step.
Only part of this genome's gene assignments is listed here.

Reactions
  D-Fructose 6-phosphate => D-Fructose 1,6-bisphosphate. ATP + D-Fructose 6-phosphate <=> ADP + D-Fructose 1,6-bisphosphate (R00756, EC 2.7.1.11). Catalysed by 6-phosphofructokinase 1: RSJ16_01710.
  D-Fructose 1,6-bisphosphate => D-Fructose 6-phosphate. D-Fructose 1,6-bisphosphate + H2O <=> D-Fructose 6-phosphate + Orthophosphate (R00762, EC 3.1.3.11). Catalysed by fructose-1,6-bisphosphatase II: RSJ16_01370; fructose-1,6-bisphosphatase III: RSJ16_07090.
  D-Fructose 1,6-bisphosphate <=> D-Glyceraldehyde 3-phosphate. D-Fructose 1,6-bisphosphate <=> Glycerone phosphate + D-Glyceraldehyde 3-phosphate (R01068, EC 4.1.2.13). Catalysed by fructose-bisphosphate aldolase, class II: RSJ16_16015.
  D-Glyceraldehyde 3-phosphate <=> Glycerone phosphate (R01015, EC 5.3.1.1). Catalysed by triosephosphate isomerase (TIM): RSJ16_02090.
  D-Fructose 1-phosphate <=> Glycerone phosphate + D-Glyceraldehyde (R02568, EC 4.1.2.13). Catalysed by fructose-bisphosphate aldolase, class II: RSJ16_16015.
  D-Fructose 1-phosphate => D-Fructose 1,6-bisphosphate. ATP + D-Fructose 1-phosphate <=> ADP + D-Fructose 1,6-bisphosphate (R13203, EC 2.7.1.56). Catalysed by 1-phosphofructokinase: RSJ16_06385.
  D-Fructose => D-Fructose 1-phosphate. Protein N(pi)-phospho-L-histidine + D-Fructose <=> Protein histidine + D-Fructose 1-phosphate (R03232, EC 2.7.1.202). Catalysed by fructose PTS system EIIB component: RSJ16_02545; fructose PTS system EIIBC or EIIC component: RSJ16_06390.
  L-Rhamnulose => L-Rhamnulose 1-phosphate. ATP + L-Rhamnulose <=> ADP + L-Rhamnulose 1-phosphate (R03014, EC 2.7.1.5). Catalysed by rhamnulokinase: RSJ16_09030.
  L-Fucose <=> L-Fuculose (R03163, EC 5.3.1.25, 5.3.1.3). Catalysed by L-fucose/D-arabinose isomerase: RSJ16_09025.
  L-Fuculose 1-phosphate => (S)-Lactaldehyde + Glycerone phosphate. L-Fuculose 1-phosphate <=> Glycerone phosphate + (S)-Lactaldehyde (R02262, EC 4.1.2.17). Catalysed by L-fuculose-phosphate aldolase: RSJ16_09040.
  D-Allose 6-phosphate <=> D-Allulose 6-phosphate (R09030, EC 5.3.1.6). Catalysed by ribose 5-phosphate isomerase B: RSJ16_01415.
  alpha-L-Fucopyranose <=> beta-L-Fucopyranose (R10764, EC 5.1.3.29). Catalysed by L-fucose mutarotase: RSJ16_09035.

This pathway is Fructose and mannose metabolism - Paraclostridium sordellii.
KEGG pathway psor00051
Class: Metabolism > Carbohydrate metabolism
